# Bacterial chemotaxis - Pseudohongiella spirulinae
KEGG pathway pspi02030
Organism: Pseudohongiella spirulinae (Prokaryotes > Bacteria > other Gammaproteobacteria > Pseudohongiella)
Genes are placed on KEGG's reference pathway by orthology. The organism may not use every step.
Class: Cellular Processes > Cell motility

Chemotaxis is the process by which cells sense chemical gradients in their environment and then move towards more favorable conditions. In chemotaxis, events at the receptors control autophosphorylation of the CheA histidine kinase, and the phosphohistidine is the substrate for the response regulator CheY, which catalyzes the transfer of the phosphoryl group to a conserved aspartate. The resulting CheY-P can interact with the switch mechanism in the motor. This interaction causes a change in behavior, such as in direction or speed of rotation of flagella.

## Interactions and regulation (reference wiring, genes placed by orthology)
- PS2015_1668 [cheA] activates PS2015_1670 [cheY], PS2015_1667 [cheB] and PS2015_2019 [cheV] by phosphorylation.
- PS2015_1667 [cheB] activates and inhibits PS2015_1224 [mcp] group (PS2015_1224 [mcp], PS2015_2115 [mcp], PS2015_296 [mcp], PS2015_587 [mcp], PS2015_594 [mcp]) and PS2015_1792 [aer] by demethylation.
- PS2015_1792 [aer] activates the complex of PS2015_1664 [cheW]/PS2015_1665 [cheW]/PS2015_541 [cheW] + PS2015_1668 [cheA].
- PS2015_1224 [mcp] group activates the complex of PS2015_1664 [cheW]/PS2015_1665 [cheW]/PS2015_541 [cheW] + PS2015_1668 [cheA].
- PS2015_1670 [cheY] acts indirectly on the complex of PS2015_1680 [fliN] + PS2015_1681 [fliM] + PS2015_1687 [fliG].
- The complex of PS2015_1680 [fliN] + PS2015_1681 [fliM] + PS2015_1687 [fliG] acts indirectly on the complex of PS2015_102 [motA]/PS2015_2252 [motA] + PS2015_103 [motB]/PS2015_2253 [motB].
- PS2015_2018 [cheR] activates and inhibits PS2015_1224 [mcp] group and PS2015_1792 [aer] by methylation.
- PS2015_1669 [cheZ] inhibits PS2015_1670 [cheY] by dephosphorylation.
- PS2015_1680 [fliN] inhibits PS2015_1670 [cheY] by dephosphorylation.

## Genes
- PS2015_1224: hypothetical protein [K03406]
- PS2015_2115: hypothetical protein [K03406]
- PS2015_296: Methyl-accepting chemotaxis protein [K03406]
- PS2015_587: Putative methyl-accepting chemotaxis protein [K03406]
- PS2015_594: chemotaxis protein [K03406]
- PS2015_1792: hypothetical protein [K03776]
- PS2015_1668: Chemotaxis protein CheA [K03407; EC 2.7.13.3]
- PS2015_1664: chemotaxis protein CheW [K03408]
- PS2015_1665: hypothetical protein [K03408]
- PS2015_541: chemotaxis protein CheW [K03408]
- PS2015_1670: Response regulator receiver protein [K03413]
- PS2015_1669: protein phosphatase [K03414]
- PS2015_1667: chemotaxis protein CheY [K03412; EC 3.1.1.61, 3.5.1.44]
- PS2015_2019: Putative chemotaxis protein [K03415]
- PS2015_2018: chemotaxis protein [K00575; EC 2.1.1.80]
- PS2015_1687: flagellar motor switch protein FliG [K02410]
- PS2015_1681: flagellar motor switch protein FliM [K02416]
- PS2015_1680: Flagellar motor switch protein, putative [K02417]
- PS2015_102: Flagellar motor component [K02556]
- PS2015_2252: chemotaxis protein MotA [K02556]
- PS2015_103: Flagellar motor protein MotB [K02557]
- PS2015_2253: flagellar motor protein MotB [K02557]
